A KEGG organism pathway
Organism: Bos taurus (cow) (Eukaryotes > Animals > Mammals > Artiodactyla)
Derived from the reference map by orthology, which does not show that the pathway is active here.

Reaction sequence 1:
1) (6Z,9Z,12Z,15Z,18Z,21Z)-Tetracosahexaenoyl-CoA => (2E,6Z,9Z,12Z,15Z,18Z,21Z)-Tetracosaheptaenoyl-CoA. (6Z,9Z,12Z,15Z,18Z,21Z)-Tetracosahexaenoyl-CoA + Oxygen <=> (2E,6Z,9Z,12Z,15Z,18Z,21Z)-Tetracosaheptaenoyl-CoA + Hydrogen peroxide (R07934, EC 1.3.3.6). Catalysed by acyl-CoA oxidase: ACOX3 (510065), ACOX1 (513996).
2) (2E,6Z,9Z,12Z,15Z,18Z,21Z)-Tetracosaheptaenoyl-CoA => (3R,6Z,9Z,12Z,15Z,18Z,21Z)-3-Hydroxytetracosahexaenoyl-CoA. (3R,6Z,9Z,12Z,15Z,18Z,21Z)-3-Hydroxytetracosahexaenoyl-CoA <=> (2E,6Z,9Z,12Z,15Z,18Z,21Z)-Tetracosaheptaenoyl-CoA + H2O (R07935, EC 4.2.1.119). Catalysed by (3R)-3-hydroxyacyl-CoA dehydrogenase / 3a,7a,12a-trihydroxy-5b-cholest-24-enoyl-CoA hydratase / enoyl-CoA hydratase 2: HSD17B4 (493643).
3) (3R,6Z,9Z,12Z,15Z,18Z,21Z)-3-Hydroxytetracosahexaenoyl-CoA => (6Z,9Z,12Z,15Z,18Z,21Z)-3-Oxotetracosahexaenoyl-CoA. (3R,6Z,9Z,12Z,15Z,18Z,21Z)-3-Hydroxytetracosahexaenoyl-CoA + NAD+ <=> (6Z,9Z,12Z,15Z,18Z,21Z)-3-Oxotetracosahexaenoyl-CoA + NADH + H+ (R07936, EC 1.1.1.-). Catalysed by (3R)-3-hydroxyacyl-CoA dehydrogenase / 3a,7a,12a-trihydroxy-5b-cholest-24-enoyl-CoA hydratase / enoyl-CoA hydratase 2: HSD17B4.
4) (6Z,9Z,12Z,15Z,18Z,21Z)-3-Oxotetracosahexaenoyl-CoA => (4Z,7Z,10Z,13Z,16Z,19Z)-Docosahexaenoyl-CoA. (4Z,7Z,10Z,13Z,16Z,19Z)-Docosahexaenoyl-CoA + Acetyl-CoA <=> CoA + (6Z,9Z,12Z,15Z,18Z,21Z)-3-Oxotetracosahexaenoyl-CoA (R07937, EC 2.3.1.16, 2.3.1.176). Catalysed by acetyl-CoA acyltransferase 1: ACAA1 (508324); sterol carrier protein 2: SCP2 (508918).
5) New starting compound: (6Z,9Z,12Z,15Z,18Z)-Tetracosapentaenoyl-CoA => (2E,6Z,9Z,12Z,15Z,18Z)-Tetracosahexaenoyl-CoA. (6Z,9Z,12Z,15Z,18Z)-Tetracosapentaenoyl-CoA + Oxygen <=> (2E,6Z,9Z,12Z,15Z,18Z)-Tetracosahexaenoyl-CoA + Hydrogen peroxide (R07950, EC 1.3.3.6). Catalysed by acyl-CoA oxidase: ACOX3, ACOX1.
6) (2E,6Z,9Z,12Z,15Z,18Z)-Tetracosahexaenoyl-CoA => (3R,6Z,9Z,12Z,15Z,18Z)-3-Hydroxytetracosapentaenoyl-CoA. (3R,6Z,9Z,12Z,15Z,18Z)-3-Hydroxytetracosapentaenoyl-CoA <=> (2E,6Z,9Z,12Z,15Z,18Z)-Tetracosahexaenoyl-CoA + H2O (R07951, EC 4.2.1.119). Catalysed by (3R)-3-hydroxyacyl-CoA dehydrogenase / 3a,7a,12a-trihydroxy-5b-cholest-24-enoyl-CoA hydratase / enoyl-CoA hydratase 2: HSD17B4.
7) (3R,6Z,9Z,12Z,15Z,18Z)-3-Hydroxytetracosapentaenoyl-CoA => (6Z,9Z,12Z,15Z,18Z)-3-Oxotetracosapentaenoyl-CoA. (3R,6Z,9Z,12Z,15Z,18Z)-3-Hydroxytetracosapentaenoyl-CoA + NAD+ <=> (6Z,9Z,12Z,15Z,18Z)-3-Oxotetracosapentaenoyl-CoA + NADH + H+ (R07952, EC 1.1.1.-). Catalysed by (3R)-3-hydroxyacyl-CoA dehydrogenase / 3a,7a,12a-trihydroxy-5b-cholest-24-enoyl-CoA hydratase / enoyl-CoA hydratase 2: HSD17B4.
8) (6Z,9Z,12Z,15Z,18Z)-3-Oxotetracosapentaenoyl-CoA => (4Z,7Z,10Z,13Z,16Z)-Docosapentaenoyl-CoA. (4Z,7Z,10Z,13Z,16Z)-Docosapentaenoyl-CoA + Acetyl-CoA <=> CoA + (6Z,9Z,12Z,15Z,18Z)-3-Oxotetracosapentaenoyl-CoA (R07953, EC 2.3.1.16, 2.3.1.176). Catalysed by acetyl-CoA acyltransferase 1: ACAA1; sterol carrier protein 2: SCP2.

Further reactions:
  (4Z,7Z,10Z,13Z,16Z,19Z)-Docosahexaenoyl-CoA => (4Z,7Z,10Z,13Z,16Z,19Z)-Docosahexaenoic acid. (4Z,7Z,10Z,13Z,16Z,19Z)-Docosahexaenoyl-CoA + H2O <=> CoA + (4Z,7Z,10Z,13Z,16Z,19Z)-Docosahexaenoic acid (R08180, EC 3.1.2.2). Catalysed by acyl-coenzyme A thioesterase 1/2/4: ACOT2 (511033), ACOT4 (511431), 512541, 785383.
  Palmitoyl-CoA => Hexadecanoic acid. Palmitoyl-CoA + H2O <=> CoA + Hexadecanoic acid (R01274, EC 3.1.2.2). Catalysed by acyl-coenzyme A thioesterase 1/2/4: ACOT2, ACOT4, 512541, 785383; acyl-coenzyme A thioesterase 7: ACOT7 (514788).
  Palmitoyl-CoA => 3-Oxostearoyl-CoA + CO2 + CoA. Malonyl-CoA + Palmitoyl-CoA <=> 3-Oxostearoyl-CoA + CoA + CO2 (R07758, EC 2.3.1.199). Catalysed by elongation of very long chain fatty acids protein 6: ELOVL6 (533333).
  3-Oxostearoyl-CoA + NADPH + H+ => NADP+ + 3-Hydroxyoctadecanoyl-CoA. 3-Oxostearoyl-CoA + NADPH + H+ <=> 3-Hydroxyoctadecanoyl-CoA + NADP+ (R07759, EC 1.1.1.330). Catalysed by 17beta-estradiol 17-dehydrogenase / very-long-chain 3-oxoacyl-CoA reductase: 508455, HSD17B12 (789567).
  3-Hydroxyoctadecanoyl-CoA => (2E)-Octadecenoyl-CoA. 3-Hydroxyoctadecanoyl-CoA <=> (2E)-Octadecenoyl-CoA + H2O (R07760, EC 4.2.1.134). Catalysed by very-long-chain (3R)-3-hydroxyacyl-CoA dehydratase: HACD3 (100125237), HACD2 (613886), HACD1 (615191), HACD4 (618814).
  NADPH + H+ + (2E)-Octadecenoyl-CoA => Stearoyl-CoA. (2E)-Octadecenoyl-CoA + NADPH + H+ <=> Stearoyl-CoA + NADP+ (R07761, EC 1.3.1.93). Catalysed by very-long-chain enoyl-CoA reductase: TECR (614105).
  Stearoyl-CoA => Oleoyl-CoA. Stearoyl-CoA + 2 Ferrocytochrome b5 + Oxygen + 2 H+ <=> Oleoyl-CoA + 2 Ferricytochrome b5 + 2 H2O (R02222, EC 1.14.19.1). Catalysed by stearoyl-CoA desaturase (Delta-9 desaturase): SCD (280924), SCD5 (617419).
  Oleoyl-CoA => (9Z)-Octadecenoic acid. Oleoyl-CoA + H2O <=> CoA + (9Z)-Octadecenoic acid (R08176, EC 3.1.2.2). Catalysed by acyl-coenzyme A thioesterase 1/2/4: ACOT2, ACOT4, 512541, 785383; acyl-coenzyme A thioesterase 7: ACOT7.
  Linoleoyl-CoA => gamma-Linolenoyl-CoA. Linoleoyl-CoA + 2 Ferrocytochrome b5 + Oxygen + 2 H+ <=> gamma-Linolenoyl-CoA + 2 Ferricytochrome b5 + 2 H2O (R03814, EC 1.14.19.3). Catalysed by acyl-CoA 6-desaturase (Delta-6 desaturase): FADS2 (521822).
  gamma-Linolenoyl-CoA => (6Z,9Z,12Z)-Octadecatrienoic acid. gamma-Linolenoyl-CoA + H2O <=> CoA + (6Z,9Z,12Z)-Octadecatrienoic acid (R08181, EC 3.1.2.2). Catalysed by acyl-coenzyme A thioesterase 1/2/4: ACOT2, ACOT4, 512541, 785383; acyl-coenzyme A thioesterase 7: ACOT7.
  Linoleoyl-CoA => Linoleate. Linoleoyl-CoA + H2O <=> CoA + Linoleate (R08177, EC 3.1.2.2). Catalysed by acyl-coenzyme A thioesterase 1/2/4: ACOT2, ACOT4, 512541, 785383; acyl-coenzyme A thioesterase 7: ACOT7.
  (9Z,12Z,15Z)-Octadecatrienoyl-CoA => (6Z,9Z,12Z,15Z)-Octadecatetraenoyl-CoA. (9Z,12Z,15Z)-Octadecatrienoyl-CoA + 2 Ferrocytochrome b5 + Oxygen + 2 H+ <=> (6Z,9Z,12Z,15Z)-Octadecatetraenoyl-CoA + 2 Ferricytochrome b5 + 2 H2O (R07933, EC 1.14.19.3). Catalysed by acyl-CoA 6-desaturase (Delta-6 desaturase): FADS2.
  (9Z,12Z,15Z)-Octadecatrienoyl-CoA => (9Z,12Z,15Z)-Octadecatrienoic acid. (9Z,12Z,15Z)-Octadecatrienoyl-CoA + H2O <=> CoA + (9Z,12Z,15Z)-Octadecatrienoic acid (R08178, EC 3.1.2.2). Catalysed by acyl-coenzyme A thioesterase 1/2/4: ACOT2, ACOT4, 512541, 785383; acyl-coenzyme A thioesterase 7: ACOT7.
  Oleoyl-CoA => (6Z,9Z)-Octadecadienoyl-CoA. Oleoyl-CoA + 2 Ferrocytochrome b5 + Oxygen + 2 H+ <=> (6Z,9Z)-Octadecadienoyl-CoA + 2 Ferricytochrome b5 + 2 H2O (R12167, EC 1.14.19.3). Catalysed by acyl-CoA 6-desaturase (Delta-6 desaturase): FADS2.
  Stearoyl-CoA => Octadecanoic acid. Stearoyl-CoA + H2O <=> CoA + Octadecanoic acid (R08174, EC 3.1.2.2). Catalysed by acyl-coenzyme A thioesterase 1/2/4: ACOT2, ACOT4, 512541, 785383; acyl-coenzyme A thioesterase 7: ACOT7.
  Eicosanoyl-CoA => Icosanoic acid. Eicosanoyl-CoA + H2O <=> CoA + Icosanoic acid (R08175, EC 3.1.2.2). Catalysed by acyl-coenzyme A thioesterase 1/2/4: ACOT2, ACOT4, 512541, 785383.
  (9Z,12Z,15Z,18Z,21Z)-Tetracosapentaenoyl-CoA => (6Z,9Z,12Z,15Z,18Z,21Z)-Tetracosahexaenoyl-CoA. (9Z,12Z,15Z,18Z,21Z)-Tetracosapentaenoyl-CoA + 2 Ferrocytochrome b5 + Oxygen + 2 H+ <=> (6Z,9Z,12Z,15Z,18Z,21Z)-Tetracosahexaenoyl-CoA + 2 Ferricytochrome b5 + 2 H2O (R11110, EC 1.14.19.3). Catalysed by acyl-CoA 6-desaturase (Delta-6 desaturase): FADS2.
  (9Z,12Z,15Z,18Z)-Tetracosatetraenoyl-CoA => (6Z,9Z,12Z,15Z,18Z)-Tetracosapentaenoyl-CoA. (9Z,12Z,15Z,18Z)-Tetracosatetraenoyl-CoA + 2 Ferrocytochrome b5 + Oxygen + 2 H+ <=> (6Z,9Z,12Z,15Z,18Z)-Tetracosapentaenoyl-CoA + 2 Ferricytochrome b5 + 2 H2O (R11111, EC 1.14.19.3). Catalysed by acyl-CoA 6-desaturase (Delta-6 desaturase): FADS2.
  Icosenoyl-CoA => (8Z,11Z)-Icosadienoyl-CoA. Icosenoyl-CoA + 2 Ferrocytochrome b5 + Oxygen + 2 H+ <=> (8Z,11Z)-Icosadienoyl-CoA + 2 Ferricytochrome b5 + 2 H2O (R12168, EC 1.14.19.3). Catalysed by acyl-CoA 6-desaturase (Delta-6 desaturase): FADS2.
  (8Z,11Z)-Icosadienoyl-CoA => (5Z,8Z,11Z)-Icosatrienoyl-CoA. (8Z,11Z)-Icosadienoyl-CoA + 2 Ferrocytochrome b5 + Oxygen + 2 H+ <=> (5Z,8Z,11Z)-Icosatrienoyl-CoA + 2 Ferricytochrome b5 + 2 H2O (R12169, EC 1.14.19.44). Catalysed by acyl-CoA (8-3)-desaturase (Delta-5 desaturase): FADS1 (533107).
  (11Z,14Z,17Z)-Icosatrienoyl-CoA => (8Z,11Z,14Z,17Z)-Icosatetraenoyl-CoA. (11Z,14Z,17Z)-Icosatrienoyl-CoA + 2 Ferrocytochrome b5 + Oxygen + 2 H+ <=> (8Z,11Z,14Z,17Z)-Icosatetraenoyl-CoA + 2 Ferricytochrome b5 + 2 H2O (R12170, EC 1.14.19.3). Catalysed by acyl-CoA 6-desaturase (Delta-6 desaturase): FADS2.
  (8Z,11Z,14Z,17Z)-Icosatetraenoyl-CoA => (5Z,8Z,11Z,14Z,17Z)-Icosapentaenoyl-CoA. (8Z,11Z,14Z,17Z)-Icosatetraenoyl-CoA + 2 Ferrocytochrome b5 + Oxygen + 2 H+ <=> (5Z,8Z,11Z,14Z,17Z)-Icosapentaenoyl-CoA + 2 Ferricytochrome b5 + 2 H2O (R11060, EC 1.14.19.44). Catalysed by acyl-CoA (8-3)-desaturase (Delta-5 desaturase): FADS1.
  (5Z,8Z,11Z,14Z,17Z)-Icosapentaenoyl-CoA => (5Z,8Z,11Z,14Z,17Z)-Icosapentaenoic acid. (5Z,8Z,11Z,14Z,17Z)-Icosapentaenoyl-CoA + H2O <=> CoA + (5Z,8Z,11Z,14Z,17Z)-Icosapentaenoic acid (R08179, EC 3.1.2.2). Catalysed by acyl-coenzyme A thioesterase 1/2/4: ACOT2, ACOT4, 512541, 785383.
  (11Z,14Z)-Icosadienoyl-CoA => 8,11,14-Eicosatrienoyl-CoA. (11Z,14Z)-Icosadienoyl-CoA + 2 Ferrocytochrome b5 + Oxygen + 2 H+ <=> 8,11,14-Eicosatrienoyl-CoA + 2 Ferricytochrome b5 + 2 H2O (R12171, EC 1.14.19.3). Catalysed by acyl-CoA 6-desaturase (Delta-6 desaturase): FADS2.
  8,11,14-Eicosatrienoyl-CoA => Dihomo-gamma-linolenate. 8,11,14-Eicosatrienoyl-CoA + H2O <=> CoA + Dihomo-gamma-linolenate (R08182, EC 3.1.2.2). Catalysed by acyl-coenzyme A thioesterase 1/2/4: ACOT2, ACOT4, 512541, 785383.
  8,11,14-Eicosatrienoyl-CoA => Arachidonyl-CoA. 8,11,14-Eicosatrienoyl-CoA + 2 Ferrocytochrome b5 + Oxygen + 2 H+ <=> Arachidonyl-CoA + 2 Ferricytochrome b5 + 2 H2O (R11059, EC 1.14.19.44). Catalysed by acyl-CoA (8-3)-desaturase (Delta-5 desaturase): FADS1.
  Arachidonyl-CoA => Arachidonate. Arachidonyl-CoA + H2O <=> CoA + Arachidonate (R08183, EC 3.1.2.2). Catalysed by acyl-coenzyme A thioesterase 1/2/4: ACOT2, ACOT4, 512541, 785383.
  Palmitoyl-CoA => Sapienoyl-CoA. Palmitoyl-CoA + 2 Ferrocytochrome b5 + Oxygen + 2 H+ <=> Sapienoyl-CoA + 2 Ferricytochrome b5 + 2 H2O (R12172, EC 1.14.19.3). Catalysed by acyl-CoA 6-desaturase (Delta-6 desaturase): FADS2.
  Palmitoyl-CoA => Palmitoleoyl-CoA. Palmitoyl-CoA + 2 Ferrocytochrome b5 + Oxygen + 2 H+ <=> Palmitoleoyl-CoA + 2 Ferricytochrome b5 + 2 H2O (R12173, EC 1.14.19.1). Catalysed by stearoyl-CoA desaturase (Delta-9 desaturase): SCD, SCD5.

Other genes on the map:
  ACNAT (530653): acyl-coenzyme A amino acid N-acyltransferase 2 [K00659; EC 2.3.1.65, 3.1.2.27, 3.1.2.2]
  ELOVL4 (532015): elongation of very long chain fatty acids protein 4 [K10249; EC 2.3.1.199]
  ELOVL3 (539782): elongation of very long chain fatty acids protein 3 [K10248; EC 2.3.1.199]
  ELOVL1 (540348): elongation of very long chain fatty acids protein 1 [K10247; EC 2.3.1.199]
  ELOVL7 (614096): elongation of very long chain fatty acids protein 7 [K10250; EC 2.3.1.199]
  ELOVL2 (615756): elongation of very long chain fatty acids protein 2 [K10205; EC 2.3.1.199]
  ELOVL5 (617293): elongation of very long chain fatty acids protein 5 [K10244; EC 2.3.1.199]
  BAAT (786798): LOW QUALITY PROTEIN: bile acid-CoA:amino acid N-acyltransferase [K00659; EC 2.3.1.65, 3.1.2.27, 3.1.2.2]

Compounds on the reference map, across all species:
Palmitoyl-CoA; Arachidonate; Hexadecanoic acid; Stearoyl-CoA; Oleoyl-CoA; (9Z)-Octadecenoic acid; Oleoyl-[acyl-carrier protein]; Octadecanoic acid; Linoleate; Eicosanoyl-CoA; Linoleoyl-CoA; Arachidonyl-CoA; gamma-Linolenoyl-CoA; Dihomo-gamma-linolenate; 8,11,14-Eicosatrienoyl-CoA; Octadecanoyl-[acyl-carrier protein]; Hexadecanoyl-[acp]; Icosanoic acid; (6Z,9Z,12Z)-Octadecatrienoic acid; (9Z,12Z,15Z)-Octadecatrienoic acid; (5Z,8Z,11Z,14Z,17Z)-Icosapentaenoic acid; (4Z,7Z,10Z,13Z,16Z,19Z)-Docosahexaenoic acid; Docosanoic acid; Erucic acid; Tetracosanoic acid; (15Z)-Tetracosenoic acid; Linoleoyl-[acyl-carrier protein]; alpha-Linolenoyl-ACP; (9Z,12Z,15Z)-Octadecatrienoyl-CoA; (6Z,9Z,12Z,15Z)-Octadecatetraenoyl-CoA; (8Z,11Z,14Z,17Z)-Icosatetraenoyl-CoA; (5Z,8Z,11Z,14Z,17Z)-Icosapentaenoyl-CoA; (7Z,10Z,13Z,16Z,19Z)-Docosapentaenoyl-CoA; (9Z,12Z,15Z,18Z,21Z)-Tetracosapentaenoyl-CoA; (6Z,9Z,12Z,15Z,18Z,21Z)-Tetracosahexaenoyl-CoA; (4Z,7Z,10Z,13Z,16Z,19Z)-Docosahexaenoyl-CoA; (7Z,10Z,13Z,16Z)-Docosatetraenoyl-CoA; (9Z,12Z,15Z,18Z)-Tetracosatetraenoyl-CoA; (6Z,9Z,12Z,15Z,18Z)-Tetracosapentaenoyl-CoA; (4Z,7Z,10Z,13Z,16Z)-Docosapentaenoyl-CoA; (11Z,14Z,17Z)-Icosatrienoyl-CoA; (11Z,14Z)-Icosadienoyl-CoA; (7Z,10Z,13Z,16Z,19Z)-Docosapentaenoic acid; Icosatrienoic acid; Icosadienoic acid; Icosenoic acid; Adrenic acid; Docosanoyl-CoA; Tetracosanoyl-CoA; Icosenoyl-CoA; Docosenoyl-CoA; Tetracosenoyl-CoA; (13Z,16Z)-Docosadienoic acid; (13Z,16Z)-Docosadienoyl-CoA; Ximenoyl-CoA; Palmitoleoyl-CoA; Cerotoyl-CoA; Montanoyl-CoA; (6Z,9Z)-Octadecadienoyl-CoA; (8Z,11Z)-Icosadienoyl-CoA; (5Z,8Z,11Z)-Icosatrienoyl-CoA; (7Z,10Z,13Z)-Docosatrienoyl-CoA; Sapienoyl-CoA; cis-Vaccenoyl-CoA; Paullinoyl-CoA; (11Z,14Z,17Z,20Z,23Z)-Hexacosapentaenoyl-CoA; (13Z,16Z,19Z,22Z,25Z)-Octacosapentaenoyl-CoA; (8Z,11Z,14Z,17Z,20Z,23Z)-Hexacosahexaenoyl-CoA; (10Z,13Z,16Z,19Z,22Z,25Z)-Octacosahexaenoyl-CoA; (11Z,14Z,17Z,20Z)-Hexacosatetraenoyl-CoA; (13Z,16Z,19Z,22Z)-Octacosatetraenoyl-CoA; (8Z,11Z,14Z,17Z,20Z)-Hexacosapentaenoyl-CoA; (10Z,13Z,16Z,19Z,22Z)-Octacosapentaenoyl-CoA; (6Z,9Z)-Hexadecadienoyl-CoA

Name of this pathway: Biosynthesis of unsaturated fatty acids - Bos taurus (cow)
KEGG pathway bta01040
Class: Metabolism > Lipid metabolism

Modules complete in this genome:
  Fatty acid elongation in endoplasmic reticulum (M00415)
  beta-Oxidation, peroxisome, VLCFA (M00861)

References:
  Jakobsson A et al. Fatty acid elongases in mammals: their regulation and roles in metabolism. Prog Lipid Res 45:237-49 (2006) doi:10.1016/j.plipres.2006.01.004
  Moon YA and Horton JD. Identification of two mammalian reductases involved in the two-carbon fatty acyl elongation cascade. J Biol Chem 278:7335-43 (2003) doi:10.1074/jbc.M211684200
  Han G et al. The Saccharomyces cerevisiae YBR159w gene encodes the 3-ketoreductase of the microsomal fatty acid elongase. J Biol Chem 277:35440-9 (2002) doi:10.1074/jbc.M205620200
  Su HM et al. Peroxisomal straight-chain Acyl-CoA oxidase and D-bifunctional protein are essential for the retroconversion step in docosahexaenoic acid synthesis. J Biol Chem 276:38115-20 (2001) doi:10.1074/jbc.M106326200
  Huyghe S et al. Peroxisomal multifunctional protein-2: the enzyme, the patients and the knockout mouse model. Biochim Biophys Acta 1761:973-94 (2006) doi:10.1016/j.bbalip.2006.04.006
  Denic V and Weissman JS. A molecular caliper mechanism for determining very long-chain fatty acid length. Cell 130:663-77 (2007) doi:10.1016/j.cell.2007.06.031
  Ichi I et al. Identification of genes and pathways involved in the synthesis of Mead acid (20:3n-9), an indicator of essential fatty acid deficiency. Biochim Biophys Acta 1841:204-13 (2014) doi:10.1016/j.bbalip.2013.10.013
  Guillou H et al. The key roles of elongases and desaturases in mammalian fatty acid metabolism: Insights from transgenic mice. Prog Lipid Res 49:186-99 (2010) doi:10.1016/j.plipres.2009.12.002
  Yu M et al. ELOVL4 protein preferentially elongates 20:5n3 to very long chain PUFAs over 20:4n6 and 22:6n3. J Lipid Res 53:494-504 (2012) doi:10.1194/jlr.M021386
  Sawai M et al. The 3-hydroxyacyl-CoA dehydratases HACD1 and HACD2 exhibit functional redundancy and are active in a wide range of fatty acid elongation pathways. J Biol Chem 292:15538-15551 (2017) doi:10.1074/jbc.M117.803171
  Ohno Y et al. ELOVL1 production of C24 acyl-CoAs is linked to C24 sphingolipid synthesis. Proc Natl Acad Sci U S A 107:18439-44 (2010) doi:10.1073/pnas.1005572107
  Naganuma T et al. Biochemical characterization of the very long-chain fatty acid elongase ELOVL7. FEBS Lett 585:3337-41 (2011) doi:10.1016/j.febslet.2011.09.024
  Tamura K et al. Novel lipogenic enzyme ELOVL7 is involved in prostate cancer growth through saturated long-chain fatty acid metabolism. Cancer Res 69:8133-40 (2009) doi:10.1158/0008-5472.CAN-09-0775
  Uemura H. Synthesis and production of unsaturated and polyunsaturated fatty acids in yeast: current state and perspectives. Appl Microbiol Biotechnol 95:1-12 (2012) doi:10.1007/s00253-012-4105-1
  Ferdinandusse S et al. Identification of the peroxisomal beta-oxidation enzymes involved in the biosynthesis of docosahexaenoic acid. J Lipid Res 42:1987-95 (2001)
